Riboflavin biosynthesis in Pedobacter cryophilus

Class: Cofactor biosynthesis. Proteins placed by automatic annotation (unreviewed entries).

Sub-pathway: 2-hydroxy-3-oxobutyl phosphate from D-ribulose 5-phosphate
Step 1 of 1: 3,4-dihydroxy-2-butanone-4-phosphate synthase (EC 4.1.99.12); GTP cyclohydrolase II (EC 3.5.4.25). Genes: ribBA (FA046_06460, A0A4U1C141)
  D-ribulose 5-phosphate = (2S)-2-hydroxy-3-oxobutyl phosphate + formate + H(+) [RHEA:18457]
  GTP + 4 H2O = 2,5-diamino-6-hydroxy-4-(5-phosphoribosylamino)-pyrimidine + formate + 2 phosphate + 3 H(+) [RHEA:23704]

Sub-pathway: 5-amino-6-(D-ribitylamino)uracil from GTP
Step 2 of 4: diaminohydroxyphosphoribosylaminopyrimidine deaminase (EC 3.5.4.26); 5-amino-6-(5-phosphoribosylamino)uracil reductase (EC 1.1.1.193). Genes: ribD (FA046_09315, A0A4U1C0G0)
  2,5-diamino-6-hydroxy-4-(5-phosphoribosylamino)-pyrimidine + H2O + H(+) = 5-amino-6-(5-phospho-D-ribosylamino)uracil + NH4(+) [RHEA:21868]
  5-amino-6-(5-phospho-D-ribitylamino)uracil + NADP(+) = 5-amino-6-(5-phospho-D-ribosylamino)uracil + NADPH + H(+) [RHEA:17845]

Sub-pathway: riboflavin from 2-hydroxy-3-oxobutyl phosphate and 5-amino-6-(D-ribitylamino)uracil
Step 1 of 2: 6,7-dimethyl-8-ribityllumazine synthase (EC 2.5.1.78). Genes: ribH (FA046_05545, A0A4U1BZD9)
  (2S)-2-hydroxy-3-oxobutyl phosphate + 5-amino-6-(D-ribitylamino)uracil = 6,7-dimethyl-8-(1-D-ribityl)lumazine + phosphate + 2 H2O + H(+) [RHEA:26152]
